A KEGG organism pathway
Organism: Paracrocinitomix mangrovi (Prokaryotes > Bacteria > Bacteroidota > Paracrocinitomix)
Genes are placed on KEGG's reference pathway by orthology. The organism may not use every step.

Reactions:
* beta-Alanine => Pantothenate. ATP + (R)-Pantoate + beta-Alanine <=> AMP + Diphosphate + Pantothenate (R02473, EC 6.3.2.1). Catalysed by pantoate--beta-alanine ligase: panC (K6119_12940).
* L-Aspartate => beta-Alanine. L-Aspartate <=> beta-Alanine + CO2 (R00489, EC 4.1.1.11). Catalysed by aspartate 1-decarboxylase: K6119_07765.

Compounds on the reference map, across all species:
Acetyl-CoA; L-Aspartate; Malonyl-CoA; beta-Alanine; Propanoyl-CoA; Uracil; L-Histidine; 3-Oxopropanoate; Spermidine; 4-Aminobutanoate; Malonate; Carnosine; 5,6-Dihydrouracil; 4-Aminobutyraldehyde; Spermine; Propynoate; Pantothenate; Propenoyl-CoA; 1,3-Diaminopropane; 3-Hydroxypropanoate; N-Acetyl-beta-alanine; beta-Alanyl-N(pi)-methyl-L-histidine; beta-Alanyl-CoA; 3-Ureidopropionate; D-4'-Phosphopantothenate; Quinolinate; beta-Alanyl-L-arginine; beta-Alanyl-L-lysine; 3-Aminopropanal; 3-Hydroxypropionyl-CoA; beta-Nitropropanoate; 3-Aminopropiononitrile

This pathway is beta-Alanine metabolism - Paracrocinitomix mangrovi.
KEGG pathway crm00410
Class: Metabolism > Metabolism of other amino acids

Related pathways:
* Fatty acid biosynthesis; Pyrimidine metabolism; Alanine, aspartate and glutamate metabolism; Arginine and proline metabolism; Cyanoamino acid metabolism; Propanoate metabolism; Pantothenate and CoA biosynthesis
